One subsystem of AGORA2 Metakosakonia massiliensis JC163, a genome-scale metabolic model of Metakosakonia massiliensis JC163, version 2.01: 353 reactions (part 1 of 2).
Reactions are grouped by the subsystem they have in other AGORA2 strains.

- (S)-propane-1,2-diol [extracellular] <-> (S)-propane-1,2-diol [periplasm]. (S)-propane-1,2-diol diffusion extracellular to periplasm, no gene assigned.
- (S)-propane-1,2-diol [periplasm] <-> (S)-propane-1,2-diol [cytoplasm]. S-Propane-1,2-diol facilitated transport, periplasmatic, no gene assigned.
- 1,5-Diaminopentane [extracellular] <-> 1,5-Diaminopentane [periplasm]. 1,5-Diaminopentane diffusion extracellular to periplasm, no gene assigned.
- 1,5-Diaminopentane [cytoplasm] + proton [periplasm] + L-lysine [periplasm] <-> 1,5-Diaminopentane [periplasm] + proton [cytoplasm] + L-lysine [cytoplasm]. Lysine/Cadaverine antiporter, periplasmatic, no gene assigned.
- proton [periplasm] + L-lysine [periplasm] <-> proton [cytoplasm] + L-lysine [cytoplasm]. L-lysine reversible transport via proton symport, periplasmatic, no gene assigned.
- proton [periplasm] + L-lysine [cytoplasm] -> proton [cytoplasm] + L-lysine [periplasm]. L-lysine transport out via proton antiport (cytoplasm to extracellular), periplasmatic, no gene assigned.
- L-lysine [extracellular] <-> L-lysine [periplasm]. L-lysine diffusion extracellular to periplasm, no gene assigned.
- ATP [cytoplasm] + Water [cytoplasm] + L-lysine [periplasm] -> ADP [cytoplasm] + proton [cytoplasm] + L-lysine [cytoplasm] + hydrogenphosphate [cytoplasm]. L-lysine transport via ABC system, periplasmatic (EC 3.6.3.21), no gene assigned.
- meso-2,6-Diaminoheptanedioate [extracellular] <-> meso-2,6-Diaminoheptanedioate [periplasm]. meso-2,6-Diaminoheptanedioate diffusion extracellular to periplasm, no gene assigned.
- meso-2,6-Diaminoheptanedioate [periplasm] + proton [periplasm] <-> meso-2,6-Diaminoheptanedioate [cytoplasm] + proton [cytoplasm]. meso-2,6-Diaminoheptanedioate transport via proton symport, reversible, periplasmatic, no gene assigned.
- 2-Dehydro-3-deoxy-D-gluconate [extracellular] <-> 2-Dehydro-3-deoxy-D-gluconate [periplasm]. 2-Dehydro-3-deoxy-D-gluconate diffusion extracellular to periplasm, no gene assigned.
- 2-Dehydro-3-deoxy-D-gluconate [periplasm] + proton [periplasm] <-> 2-Dehydro-3-deoxy-D-gluconate [cytoplasm] + proton [cytoplasm]. 2-dehydro-3-deoxy-D-gluconate transport via proton symport, reversible, periplasmatic, no gene assigned.
- Acetaldehyde [extracellular] <-> Acetaldehyde [periplasm]. acetaldehyde diffusion extracellular to periplasm, no gene assigned.
- Acetaldehyde [periplasm] <-> Acetaldehyde [cytoplasm]. Acetaldehyde Reversible Transport, periplasmatic, no gene assigned.
- N-acetyl-D-glucosamine [extracellular] <-> N-acetyl-D-glucosamine [periplasm]. N-acetyl-D-glucosamine diffusion extracellular to periplasm, no gene assigned.
- N-acetyl-D-glucosamine [periplasm] + Phosphoenolpyruvate [cytoplasm] -> N-acetyl-D-glucosamine 6-phosphate(2-) [cytoplasm] + Pyruvate [cytoplasm]. N-Acetyl-D-glucosamine transport via PEP:Pyr PTS, periplasmatic, no gene assigned.
- Acetate [extracellular] <-> Acetate [periplasm]. acetate diffusion extracellular to periplasm, no gene assigned.
- Acetate [periplasm] <-> Acetate [cytoplasm]. acetate transporter, periplasmatic, no gene assigned.
- Adenosine [extracellular] <-> Adenosine [periplasm]. Adenosine diffusion extracellular to periplasm, no gene assigned.
- Adenosine [periplasm] + proton [periplasm] <-> Adenosine [cytoplasm] + proton [cytoplasm]. Adenosine Transport Cnt3, periplasmatic, no gene assigned.
- Adenosylcobalamin [extracellular] <-> Adenosylcobalamin [periplasm]. Adenosylcobalamin diffusion extracellular to periplasm, no gene assigned.
- Adenosylcobalamin [periplasm] + ATP [cytoplasm] + Water [cytoplasm] -> Adenosylcobalamin [cytoplasm] + ADP [cytoplasm] + proton [cytoplasm] + hydrogenphosphate [cytoplasm]. Adenosylcobalamin transport via ABC system, periplasmatic, no gene assigned.
- 2-Oxoglutarate [extracellular] <-> 2-Oxoglutarate [periplasm]. 2-Oxoglutarate diffusion extracellular to periplasm, no gene assigned.
- 2-Oxoglutarate [periplasm] + proton [periplasm] <-> 2-Oxoglutarate [cytoplasm] + proton [cytoplasm]. 2-oxoglutarate reversible transport via symport, periplasmatic, no gene assigned.
- L-alanyl-L-aspartate [extracellular] <-> L-alanyl-L-aspartate [periplasm]. L-alanyl-L-aspartate diffusion extracellular to periplasm, no gene assigned.
- L-alanyl-L-aspartate [periplasm] + ATP [cytoplasm] + Water [cytoplasm] -> ADP [cytoplasm] + L-alanyl-L-aspartate [cytoplasm] + proton [cytoplasm] + hydrogenphosphate [cytoplasm]. L-alanyl-L-aspartate transport via ABC system, periplasmatic, no gene assigned.
- L-alanyl-L-glutamine [extracellular] <-> L-alanyl-L-glutamine [periplasm]. L-alanyl-L-glutamine diffusion extracellular to periplasm, no gene assigned.
- L-alanyl-L-glutamine [periplasm] + ATP [cytoplasm] + Water [cytoplasm] -> ADP [cytoplasm] + L-alanyl-L-glutamine [cytoplasm] + proton [cytoplasm] + hydrogenphosphate [cytoplasm]. L-alanyl-L-glutamine transport via ABC system, periplasmatic, no gene assigned.
- L-alanyl-L-glutamate [extracellular] <-> L-alanyl-L-glutamate [periplasm]. L-alanyl-L-glutamate diffusion extracellular to periplasm, no gene assigned.
- L-alanyl-L-glutamate [periplasm] + ATP [cytoplasm] + Water [cytoplasm] -> ADP [cytoplasm] + L-alanyl-L-glutamate [cytoplasm] + proton [cytoplasm] + hydrogenphosphate [cytoplasm]. L-alanyl-L-glutamate transport via ABC system, periplasmatic, no gene assigned.
- L-alanylglycine [extracellular] <-> L-alanylglycine [periplasm]. L-alanylglycine diffusion extracellular to periplasm, no gene assigned.
- L-alanylglycine [periplasm] + ATP [cytoplasm] + Water [cytoplasm] -> ADP [cytoplasm] + L-alanylglycine [cytoplasm] + proton [cytoplasm] + hydrogenphosphate [cytoplasm]. L-alanylglycine transport via ABC system, periplasmatic, no gene assigned.
- L-alanyl-L-histidine [extracellular] <-> L-alanyl-L-histidine [periplasm]. L-alanyl-L-histidine diffusion extracellular to periplasm, no gene assigned.
- L-alanyl-L-histidine [periplasm] + ATP [cytoplasm] + Water [cytoplasm] -> ADP [cytoplasm] + L-alanyl-L-histidine [cytoplasm] + proton [cytoplasm] + hydrogenphosphate [cytoplasm]. L-alanyl-L-histidine transport via ABC system, periplasmatic, no gene assigned.
- L-alanyl-L-leucine [extracellular] <-> L-alanyl-L-leucine [periplasm]. L-alanyl-L-leucine diffusion extracellular to periplasm, no gene assigned.
- L-alanyl-L-leucine [periplasm] + ATP [cytoplasm] + Water [cytoplasm] -> ADP [cytoplasm] + L-alanyl-L-leucine [cytoplasm] + proton [cytoplasm] + hydrogenphosphate [cytoplasm]. L-alanyl-L-leucine transport via ABC system, periplasmatic, no gene assigned.
- L-alanyl-L-threonine [extracellular] <-> L-alanyl-L-threonine [periplasm]. L-alanyl-L-threonine diffusion extracellular to periplasm, no gene assigned.
- L-alanyl-L-threonine [periplasm] + ATP [cytoplasm] + Water [cytoplasm] -> ADP [cytoplasm] + L-alanyl-L-threonine [cytoplasm] + proton [cytoplasm] + hydrogenphosphate [cytoplasm]. L-alanyl-L-threonine transport via ABC system, periplasmatic, no gene assigned.
- D-alanine [extracellular] <-> D-alanine [periplasm]. D-alanine diffusion extracellular to periplasm, no gene assigned.
- D-alanine [periplasm] + proton [periplasm] <-> D-alanine [cytoplasm] + proton [cytoplasm]. D-Alanine Transport via Proton Symport, periplasmatic, no gene assigned.
- L-alanine [extracellular] <-> L-alanine [periplasm]. L-alanine diffusion extracellular to periplasm, no gene assigned.
- L-alanine [periplasm] + proton [periplasm] <-> L-alanine [cytoplasm] + proton [cytoplasm]. L-Alanine Reversible Transport via Proton Symport, periplasmatic, no gene assigned.
- Allantoin [extracellular] <-> Allantoin [periplasm]. Allantoin diffusion extracellular to periplasm, no gene assigned.
- Allantoin [periplasm] + proton [periplasm] <-> Allantoin [cytoplasm] + proton [cytoplasm]. Allatoin transport in via proton symport, periplasmatic, no gene assigned.
- L-arabinose [extracellular] <-> L-arabinose [periplasm]. L-arabinose diffusion extracellular to periplasm, no gene assigned.
- L-arabinose [periplasm] + ATP [cytoplasm] + Water [cytoplasm] -> ADP [cytoplasm] + L-arabinose [cytoplasm] + proton [cytoplasm] + hydrogenphosphate [cytoplasm]. L-arabinose transport via ABC system, periplasmatic (EC 3.6.3.17), no gene assigned.
- L-arabinose [periplasm] + proton [periplasm] <-> L-arabinose [cytoplasm] + proton [cytoplasm]. L-arabinose transport via proton symport, periplasmatic, no gene assigned.
- Arbutin [extracellular] <-> Arbutin [periplasm]. Arbutin diffusion extracellular to periplasm, no gene assigned.
- Arbutin [periplasm] + Phosphoenolpyruvate [cytoplasm] -> Arbutin 6-phosphate [cytoplasm] + Pyruvate [cytoplasm]. arbutin transport via PEP:Pyr PTS, periplasmatic, no gene assigned.
- L-arginine [extracellular] <-> L-arginine [periplasm]. L-arginine diffusion extracellular to periplasm, no gene assigned.
- L-arginine [periplasm] + ATP [cytoplasm] + Water [cytoplasm] -> ADP [cytoplasm] + L-arginine [cytoplasm] + proton [cytoplasm] + hydrogenphosphate [cytoplasm]. L-arginine transport via ABC system, periplasmatic (EC 3.6.3.21), no gene assigned.
- L-arginine [periplasm] + Ornithine [cytoplasm] <-> L-arginine [cytoplasm] + Ornithine [periplasm]. Y+Lat2 Utilized Transport, periplasmatic, no gene assigned.
- ATP [cytoplasm] + Water [cytoplasm] + Ornithine [periplasm] -> ADP [cytoplasm] + proton [cytoplasm] + Ornithine [cytoplasm] + hydrogenphosphate [cytoplasm]. ornithine transport via ABC system, periplasmatic (EC 3.6.3.21), no gene assigned.
- Ornithine [cytoplasm] + Putrescine [periplasm] <-> Ornithine [periplasm] + Putrescine [cytoplasm]. putrescine/ornithine antiporter, periplasmatic, no gene assigned.
- Ornithine [extracellular] <-> Ornithine [periplasm]. Ornithine diffusion extracellular to periplasm, no gene assigned.
- L-aspartate [extracellular] <-> L-aspartate [periplasm]. L-aspartate diffusion extracellular to periplasm, no gene assigned.
- L-aspartate [periplasm] + ATP [cytoplasm] + Water [cytoplasm] -> ADP [cytoplasm] + L-aspartate [cytoplasm] + proton [cytoplasm] + hydrogenphosphate [cytoplasm]. L-aspartate transport via ABC system, periplasmatic (EC 3.6.3.21), no gene assigned.
- L-aspartate [periplasm] + 2 proton [periplasm] -> L-aspartate [cytoplasm] + 2 proton [cytoplasm]. Aspartate transport via proton symport (2 H) irreversible, periplasmatic, no gene assigned.
- L-aspartate [periplasm] + 3 proton [periplasm] -> L-aspartate [cytoplasm] + 3 proton [cytoplasm]. L-asparate transport via proton symport (3 H), periplasmatic, no gene assigned.
- L-aspartate [periplasm] + proton [periplasm] -> L-aspartate [cytoplasm] + proton [cytoplasm]. L-aspartate transport in via proton symport, periplasmatic, no gene assigned.
- butanesulfonate [extracellular] <-> butanesulfonate [periplasm]. butanesulfonate diffusion extracellular to periplasm, no gene assigned.
- ATP [cytoplasm] + butanesulfonate [periplasm] + Water [cytoplasm] -> ADP [cytoplasm] + butanesulfonate [cytoplasm] + proton [cytoplasm] + hydrogenphosphate [cytoplasm]. butanesulfonate transport via ABC system, periplasmatic, no gene assigned.
- Benzamide [periplasm] + proton [periplasm] <-> Benzamide [cytoplasm] + proton [cytoplasm]. Benzamide transport via proton symport, periplasm, no gene assigned.
- benzoate [cytoplasm] -> benzoate [periplasm]. beta-glucuronidase reaction product export Benzoate, periplasmatic, no gene assigned.
- benzoate [extracellular] <-> benzoate [periplasm]. benzoate diffusion extracellular to periplasm, no gene assigned.
- calcium(2+) [extracellular] <-> calcium(2+) [periplasm]. calcium(2+) diffusion extracellular to periplasm (EC 3.6.3.8), no gene assigned.
- calcium(2+) [periplasm] + proton [cytoplasm] -> calcium(2+) [cytoplasm] + proton [periplasm]. Calcium transport via proton antiport, irreversible, periplasmatic, no gene assigned.
- Cob(I)alamin [extracellular] <-> Cob(I)alamin [periplasm]. Cob(I)alamin diffusion extracellular to periplasm, no gene assigned.
- ATP [cytoplasm] + Cob(I)alamin [periplasm] + Water [cytoplasm] -> ADP [cytoplasm] + Cob(I)alamin [cytoplasm] + proton [cytoplasm] + hydrogenphosphate [cytoplasm]. Cob(1)alamin transport via ABC system, periplasmatic (EC 3.6.3.33), no gene assigned.
- Cob(II)alamin [extracellular] <-> Cob(II)alamin [periplasm]. Cob(II)alamin diffusion extracellular to periplasm, no gene assigned.
- ATP [cytoplasm] + Cob(II)alamin [periplasm] + Water [cytoplasm] -> ADP [cytoplasm] + Cob(II)alamin [cytoplasm] + proton [cytoplasm] + hydrogenphosphate [cytoplasm]. Cob(II)alamin transport via ABC system, periplasmatic, no gene assigned.
- ATP [cytoplasm] + Cadmium [cytoplasm] + Water [cytoplasm] -> ADP [cytoplasm] + Cadmium [periplasm] + proton [cytoplasm] + hydrogenphosphate [cytoplasm]. cadmium transport out via ABC system, periplasmatic, no gene assigned.
- Cadmium [extracellular] <-> Cadmium [periplasm]. Cadmium diffusion extracellular to periplasm, no gene assigned.
- cellobiose [extracellular] <-> cellobiose [periplasm]. cellobiose diffusion extracellular to periplasm, no gene assigned.
- cellobiose [periplasm] + Phosphoenolpyruvate [cytoplasm] -> 6-Phospho-beta-D-glucosyl-(1,4)-D-glucose [cytoplasm] + Pyruvate [cytoplasm]. cellobiose transport via PEPPyr PTS, periplasmatic, no gene assigned.
- L-cysteinylglycine [extracellular] <-> L-cysteinylglycine [periplasm]. L-cysteinylglycine diffusion extracellular to periplasm, no gene assigned.
- ATP [cytoplasm] + L-cysteinylglycine [periplasm] + Water [cytoplasm] -> ADP [cytoplasm] + L-cysteinylglycine [cytoplasm] + proton [cytoplasm] + hydrogenphosphate [cytoplasm]. L-cysteinylglycine transport via ABC system, periplasmatic, no gene assigned.
- Choline [extracellular] <-> Choline [periplasm]. Choline diffusion extracellular to periplasm, no gene assigned.
- Choline [periplasm] + proton [periplasm] <-> Choline [cytoplasm] + proton [cytoplasm]. choline transport via proton symport, reversible, periplasmatic, no gene assigned.
- Chloride [extracellular] <-> Chloride [periplasm]. Chloride diffusion extracellular to periplasm, no gene assigned.
- Chloride [periplasm] <-> Chloride [cytoplasm]. Major Facilitator(MFS) TCDB:2.A.1.14.6, periplasmatic, no gene assigned.
- Carbon dioxide [extracellular] <-> Carbon dioxide [periplasm]. carbon dioxide diffusion extracellular to periplasm, no gene assigned.
- Carbon dioxide [periplasm] <-> Carbon dioxide [cytoplasm]. CO2 Transporter via Diffusion, periplasmatic, no gene assigned.
- Co2+ [extracellular] <-> Co2+ [periplasm]. Co2+ diffusion extracellular to periplasm, no gene assigned.
- Co2+ [cytoplasm] <-> Co2+ [periplasm]. cobalt transport in/out via permease (no H+), periplasmatic, no gene assigned.
- cytosine [extracellular] <-> cytosine [periplasm]. cytosine diffusion extracellular to periplasm, no gene assigned.
- cytosine [periplasm] + proton [periplasm] -> cytosine [cytoplasm] + proton [cytoplasm]. cytosine transport in via proton symport, periplasmatic, no gene assigned.
- Cu2+ [extracellular] <-> Cu2+ [periplasm]. Cu2+ diffusion extracellular to periplasm, no gene assigned.
- ATP [cytoplasm] + Cu2+ [periplasm] + Water [cytoplasm] -> ADP [cytoplasm] + Cu2+ [cytoplasm] + proton [cytoplasm] + hydrogenphosphate [cytoplasm]. Copper transport via ABC system, periplasmatic, no gene assigned.
- ATP [cytoplasm] + Cu2+ [cytoplasm] + Water [cytoplasm] -> ADP [cytoplasm] + Cu2+ [periplasm] + proton [cytoplasm] + hydrogenphosphate [cytoplasm]. Copper export via ATPase, periplasmatic, no gene assigned.
- Cytidine [extracellular] <-> Cytidine [periplasm]. Cytidine diffusion extracellular to periplasm, no gene assigned.
- Cytidine [periplasm] + proton [periplasm] <-> Cytidine [cytoplasm] + proton [cytoplasm]. Cytidine Transport in via Proton Symport, Reversible, periplasmatic, no gene assigned.
- 2-deoxyadenosine [extracellular] <-> 2-deoxyadenosine [periplasm]. 2-deoxyadenosine diffusion extracellular to periplasm, no gene assigned.
- 2-deoxyadenosine [periplasm] + proton [periplasm] <-> 2-deoxyadenosine [cytoplasm] + proton [cytoplasm]. deoxyadenosine transport in via proton symport reversible, periplasmatic, no gene assigned.
- Deoxycytidine [extracellular] <-> Deoxycytidine [periplasm]. Deoxycytidine diffusion extracellular to periplasm, no gene assigned.
- Deoxycytidine [periplasm] + proton [periplasm] <-> Deoxycytidine [cytoplasm] + proton [cytoplasm]. deoxycytidine transport in via proton symport reversible, periplasmatic, no gene assigned.
- laurate [extracellular] <-> laurate [periplasm]. laurate diffusion extracellular to periplasm, no gene assigned.
- laurate [periplasm] <-> laurate [cytoplasm]. Fatty acid (dodecanoate) transport via facilitated irreversible diffusion, periplasmatic, no gene assigned.
- Deoxyguanosine [extracellular] <-> Deoxyguanosine [periplasm]. Deoxyguanosine diffusion extracellular to periplasm, no gene assigned.
- Deoxyguanosine [periplasm] + proton [periplasm] -> Deoxyguanosine [cytoplasm] + proton [cytoplasm]. deoxyguanosine transport in via proton symport, periplasmatic, no gene assigned.
- Deoxyinosine [extracellular] <-> Deoxyinosine [periplasm]. Deoxyinosine diffusion extracellular to periplasm, no gene assigned.
- Deoxyinosine [periplasm] + proton [periplasm] -> Deoxyinosine [cytoplasm] + proton [cytoplasm]. deoxyinosine transport in via proton symport, periplasmatic, no gene assigned.
- 2-deoxy-D-ribose [extracellular] <-> 2-deoxy-D-ribose [periplasm]. 2-deoxy-D-ribose diffusion extracellular to periplasm, no gene assigned.
- ATP [cytoplasm] + 2-deoxy-D-ribose [periplasm] + Water [cytoplasm] -> ADP [cytoplasm] + 2-deoxy-D-ribose [cytoplasm] + proton [cytoplasm] + hydrogenphosphate [cytoplasm]. Deoxyribose transport via ABC system, periplasmatic, no gene assigned.
- Deoxyuridine [extracellular] <-> Deoxyuridine [periplasm]. Deoxyuridine diffusion extracellular to periplasm, no gene assigned.
- Deoxyuridine [periplasm] + proton [periplasm] -> Deoxyuridine [cytoplasm] + proton [cytoplasm]. deoxyuridine transport in via proton symport, periplasmatic, no gene assigned.
- Ethanolamine [extracellular] <-> Ethanolamine [periplasm]. etha[c] diffusion extracellular to periplasm, no gene assigned.
- Ethanolamine [periplasm] + proton [periplasm] -> Ethanolamine [cytoplasm] + proton [cytoplasm]. Ethanolamine transport in via proton symport, periplasmatic, no gene assigned.
- ethanesulfonate [extracellular] <-> ethanesulfonate [periplasm]. ethanesulfonate diffusion extracellular to periplasm, no gene assigned.
- ATP [cytoplasm] + ethanesulfonate [periplasm] + Water [cytoplasm] -> ADP [cytoplasm] + ethanesulfonate [cytoplasm] + proton [cytoplasm] + hydrogenphosphate [cytoplasm]. ethanesulfonate transport via ABC system, periplasmatic, no gene assigned.
- Ethanol [extracellular] <-> Ethanol [periplasm]. ethanol diffusion extracellular to periplasm, no gene assigned.
- Ethanol [periplasm] + proton [periplasm] <-> Ethanol [cytoplasm] + proton [cytoplasm]. ethanol reversible transport via proton symport, periplasmatic, no gene assigned.
- Fe2+ [extracellular] <-> Fe2+ [periplasm]. Fe2+ diffusion extracellular to periplasm, no gene assigned.
- ATP [cytoplasm] + Fe2+ [periplasm] + Water [cytoplasm] -> ADP [cytoplasm] + Fe2+ [cytoplasm] + proton [cytoplasm] + hydrogenphosphate [cytoplasm]. iron (II) transport via ABC system, periplasmatic, no gene assigned.
- Fe3+ [extracellular] <-> Fe3+ [periplasm]. Fe3+ diffusion extracellular to periplasm, no gene assigned.
- ATP [cytoplasm] + Fe3+ [periplasm] + Water [cytoplasm] -> ADP [cytoplasm] + Fe3+ [cytoplasm] + proton [cytoplasm] + hydrogenphosphate [cytoplasm]. iron (III) transport via ABC system, periplasmatic (EC 3.6.3.30), no gene assigned.
- Fe3+ [periplasm] -> Fe3+ [cytoplasm]. iron III transport, periplasmatic, no gene assigned.
- Ferrichrome [extracellular] <-> Ferrichrome [periplasm]. Ferrichrome diffusion extracellular to periplasm, no gene assigned.
- ATP [cytoplasm] + Ferrichrome [periplasm] + Water [cytoplasm] -> ADP [cytoplasm] + Ferrichrome [cytoplasm] + proton [cytoplasm] + hydrogenphosphate [cytoplasm]. Ferrichrome transport via ABC module, periplasmatic (EC 3.6.3.34), no gene assigned.
- Formate [extracellular] <-> Formate [periplasm]. Formate diffusion extracellular to periplasm, no gene assigned.
- Formate [periplasm] + proton [periplasm] <-> Formate [cytoplasm] + proton [cytoplasm]. formate transport in via proton symport, periplasmatic, no gene assigned.
- D-Fructose [extracellular] <-> D-Fructose [periplasm]. D-Fructose diffusion extracellular to periplasm, no gene assigned.
- D-Fructose [periplasm] + Phosphoenolpyruvate [cytoplasm] -> D-Fructose 1-phosphate [cytoplasm] + Pyruvate [cytoplasm]. D-fructose transport via PEP:Pyr PTS, periplasmatic, no gene assigned.
- Fumarate [extracellular] <-> Fumarate [periplasm]. Fumarate diffusion extracellular to periplasm, no gene assigned.
- Fumarate [periplasm] + 2 proton [periplasm] -> Fumarate [cytoplasm] + 2 proton [cytoplasm]. Fumarate transport via proton symport (2 H), periplasmatic, no gene assigned.
- Fumarate [cytoplasm] <-> Fumarate [periplasm]. Fumarate transport via diffusion, periplasmatic, no gene assigned.
- D-Galactonate [extracellular] <-> D-Galactonate [periplasm]. D-Galactonate diffusion extracellular to periplasm, no gene assigned.
- D-Galactonate [periplasm] + proton [periplasm] <-> D-Galactonate [cytoplasm] + proton [cytoplasm]. D-galactonate transport via proton symport, reversible, periplasmatic, no gene assigned.
- D-Galactarate [extracellular] <-> D-Galactarate [periplasm]. D-Galactarate diffusion extracellular to periplasm, no gene assigned.
- D-Galactarate [periplasm] + proton [periplasm] <-> D-Galactarate [cytoplasm] + proton [cytoplasm]. galactarate transport in via proton symport, periplasmatic, no gene assigned.
- galactitol [extracellular] <-> galactitol [periplasm]. galactitol diffusion extracellular to periplasm, no gene assigned.
- galactitol [periplasm] + Phosphoenolpyruvate [cytoplasm] -> Galactitol 1-phosphate [cytoplasm] + Pyruvate [cytoplasm]. Galactitol transport via PEP:Pyr PTS, periplasmatic, no gene assigned.
- D-Galacturonate [cytoplasm] + proton [cytoplasm] <-> D-Galacturonate [periplasm] + proton [periplasm]. galacturonate transport in via proton symport, periplasmatic, no gene assigned.
- D-Galacturonate [extracellular] <-> D-Galacturonate [periplasm]. D-Galacturonate diffusion extracellular to periplasm, no gene assigned.
- D-Galactose [extracellular] <-> D-Galactose [periplasm]. D-Galactose diffusion extracellular to periplasm, no gene assigned.
- ATP [cytoplasm] + D-Galactose [periplasm] + Water [cytoplasm] -> ADP [cytoplasm] + D-Galactose [cytoplasm] + proton [cytoplasm] + hydrogenphosphate [cytoplasm]. D-galactose transport via ABC system, periplasmatic (EC 3.6.3.17), no gene assigned.
- D-Galactose [periplasm] + 2 proton [periplasm] <-> D-Galactose [cytoplasm] + 2 proton [cytoplasm]. D-Galactose Transport via Proton Symport, periplasmatic, no gene assigned.
- D-Glucosamine [extracellular] <-> D-Glucosamine [periplasm]. D-Glucosamine diffusion extracellular to periplasm, no gene assigned.
- D-Glucosamine [periplasm] + Phosphoenolpyruvate [cytoplasm] -> D-Glucosamine 6-phosphate [cytoplasm] + Pyruvate [cytoplasm]. D-glucosamine transport via PEP:Pyr PTS, periplasmatic, no gene assigned.
- glycolaldehyde [extracellular] <-> glycolaldehyde [periplasm]. glycolaldehyde diffusion extracellular to periplasm, no gene assigned.
- glycolaldehyde [periplasm] <-> glycolaldehyde [cytoplasm]. Glycoaldehydye reversible transport, periplasmatic, no gene assigned.
- D-gluconate [extracellular] <-> D-gluconate [periplasm]. D-gluconate diffusion extracellular to periplasm, no gene assigned.
- D-gluconate [periplasm] + proton [periplasm] <-> D-gluconate [cytoplasm] + proton [cytoplasm]. D-gluconate transport via proton symport, reversible, periplasmatic, no gene assigned.
- D-glucarate(2-) [extracellular] <-> D-glucarate(2-) [periplasm]. D-glucarate(2-) diffusion extracellular to periplasm, no gene assigned.
- D-glucarate(2-) [periplasm] + proton [periplasm] <-> D-glucarate(2-) [cytoplasm] + proton [cytoplasm]. glucarate transport in via proton symport, periplasmatic, no gene assigned.
- D-glucuronate [extracellular] <-> D-glucuronate [periplasm]. D-glucuronate diffusion extracellular to periplasm, no gene assigned.
- D-glucuronate [periplasm] + proton [periplasm] <-> D-glucuronate [cytoplasm] + proton [cytoplasm]. glucuronate transport in via proton symport, periplasmatic, no gene assigned.
- D-glucose [extracellular] <-> D-glucose [periplasm]. D-glucose diffusion extracellular to periplasm, no gene assigned.
- ATP [cytoplasm] + D-glucose [periplasm] + Water [cytoplasm] -> ADP [cytoplasm] + D-glucose [cytoplasm] + proton [cytoplasm] + hydrogenphosphate [cytoplasm]. D-glucose transport via ABC system, periplasmatic (EC 3.6.3.17), no gene assigned.
- D-glucose [periplasm] + Phosphoenolpyruvate [cytoplasm] -> D-Glucose 6-phosphate [cytoplasm] + Pyruvate [cytoplasm]. D-glucose transport via PEP:Pyr PTS, periplasmatic, no gene assigned.
- D-glucose [periplasm] + proton [periplasm] -> D-glucose [cytoplasm] + proton [cytoplasm]. D-glucose transport in via proton symport, periplasmatic, no gene assigned.
- L-glutamine [extracellular] <-> L-glutamine [periplasm]. L-glutamine diffusion extracellular to periplasm, no gene assigned.
- ATP [cytoplasm] + L-glutamine [periplasm] + Water [cytoplasm] -> ADP [cytoplasm] + L-glutamine [cytoplasm] + proton [cytoplasm] + hydrogenphosphate [cytoplasm]. L-glutamine transport via ABC system, periplasmatic (EC 3.6.3.21), no gene assigned.
- L-glutamate [extracellular] <-> L-glutamate [periplasm]. L-glutamate diffusion extracellular to periplasm, no gene assigned.
- ATP [cytoplasm] + L-glutamate [periplasm] + Water [cytoplasm] -> ADP [cytoplasm] + L-glutamate [cytoplasm] + proton [cytoplasm] + hydrogenphosphate [cytoplasm]. L-glutamate transport via ABC system, periplasmatic (EC 3.6.3.21), no gene assigned.
- L-glutamate [periplasm] + proton [periplasm] <-> L-glutamate [cytoplasm] + proton [cytoplasm]. L-glutamate transport via proton symport, reversible, periplasmatic, no gene assigned.
- L-glutamate [periplasm] + Sodium [periplasm] -> L-glutamate [cytoplasm] + Sodium [cytoplasm]. Major Facilitator (Mfs) Tcdb:2.A.18.6.3, periplasmatic, no gene assigned.
- Glycyl-L-asparagine [extracellular] <-> Glycyl-L-asparagine [periplasm]. Glycyl-L-asparagine diffusion extracellular to periplasm, no gene assigned.
- ATP [cytoplasm] + Glycyl-L-asparagine [periplasm] + Water [cytoplasm] -> ADP [cytoplasm] + Glycyl-L-asparagine [cytoplasm] + proton [cytoplasm] + hydrogenphosphate [cytoplasm]. Glycyl-L-asparagine transport via ABC system, periplasmatic, no gene assigned.
- Glycyl-L-aspartate [extracellular] <-> Glycyl-L-aspartate [periplasm]. Glycyl-L-aspartate diffusion extracellular to periplasm, no gene assigned.
- ATP [cytoplasm] + Glycyl-L-aspartate [periplasm] + Water [cytoplasm] -> ADP [cytoplasm] + Glycyl-L-aspartate [cytoplasm] + proton [cytoplasm] + hydrogenphosphate [cytoplasm]. Glycyl-L-aspartate transport via ABC system, periplasmatic, no gene assigned.
- glycine betaine [extracellular] <-> glycine betaine [periplasm]. glycine betaine diffusion extracellular to periplasm, no gene assigned.
- ATP [cytoplasm] + glycine betaine [periplasm] + Water [cytoplasm] -> ADP [cytoplasm] + glycine betaine [cytoplasm] + proton [cytoplasm] + hydrogenphosphate [cytoplasm]. Glycine betaine transport via ABC system, periplasmatic, no gene assigned.
- Glycerol 3-phosphate [extracellular] <-> Glycerol 3-phosphate [periplasm]. Glycerol 3-phosphate diffusion extracellular to periplasm, no gene assigned.
- ATP [cytoplasm] + Glycerol 3-phosphate [periplasm] + Water [cytoplasm] -> ADP [cytoplasm] + Glycerol 3-phosphate [cytoplasm] + proton [cytoplasm] + hydrogenphosphate [cytoplasm]. sn-Glycerol 3-phosphate transport via ABC system, periplasmatic (EC 3.6.3.20), no gene assigned.
- Gly-Cys [extracellular] <-> Gly-Cys [periplasm]. Gly-Cys diffusion extracellular to periplasm, no gene assigned.
- ATP [cytoplasm] + Gly-Cys [periplasm] + Water [cytoplasm] -> ADP [cytoplasm] + Gly-Cys [cytoplasm] + proton [cytoplasm] + hydrogenphosphate [cytoplasm]. Gly-Cys ABC transporter, periplasmatic, no gene assigned.
- Glycerol [extracellular] <-> Glycerol [periplasm]. Glycerol diffusion extracellular to periplasm, no gene assigned.
- Glycerol [cytoplasm] <-> Glycerol [periplasm]. Glycerol Transport via Channel, periplasmatic, no gene assigned.
- Glycyl-L-glutamine [extracellular] <-> Glycyl-L-glutamine [periplasm]. Glycyl-L-glutamine diffusion extracellular to periplasm, no gene assigned.
- ATP [cytoplasm] + Glycyl-L-glutamine [periplasm] + Water [cytoplasm] -> ADP [cytoplasm] + Glycyl-L-glutamine [cytoplasm] + proton [cytoplasm] + hydrogenphosphate [cytoplasm]. Glycyl-L-glutamine transport via ABC system, periplasmatic, no gene assigned.
- Glycyl-L-glutamate [extracellular] <-> Glycyl-L-glutamate [periplasm]. Glycyl-L-glutamate diffusion extracellular to periplasm, no gene assigned.
- ATP [cytoplasm] + Glycyl-L-glutamate [periplasm] + Water [cytoplasm] -> ADP [cytoplasm] + Glycyl-L-glutamate [cytoplasm] + proton [cytoplasm] + hydrogenphosphate [cytoplasm]. Glycyl-L-glutamate transport via ABC system, periplasmatic, no gene assigned.
- Glycylleucine [extracellular] <-> Glycylleucine [periplasm]. Glycylleucine diffusion extracellular to periplasm, no gene assigned.
- Glycylleucine [periplasm] + proton [periplasm] -> Glycylleucine [cytoplasm] + proton [cytoplasm]. Transport of Glycylleucine by the Apical Pept1 Amino Acid Transporters, periplasmatic, no gene assigned.

Subsystem: Transport, periplasmatic